One subsystem of AGORA2 Escherichia coli FDAARGOS 170, a genome-scale metabolic model of Escherichia coli FDAARGOS 170, version 2.01: 30 reactions and 21 genes.

- D-Arabinose 5-phosphate + Water + Phosphoenolpyruvate <=> 3-Deoxy-D-manno-octulosonate 8-phosphate + hydrogenphosphate in the cytosol. 3-deoxy-D-manno-octulosonic-acid 8-phosphate synthease, reversible (EC 2.5.1.55), encoded by Escherichia_coli_FDAARGOS_170__.RAST.CDS.3204.
- Water + 3-Deoxy-D-manno-octulosonate 8-phosphate => 3-Deoxy-D-manno-2-octulosonate + hydrogenphosphate in the cytosol. 3-deoxy-manno-octulosonate-8-phosphatase (EC 3.1.3.45), encoded by Escherichia_coli_FDAARGOS_170__.RAST.CDS.1013.
- CTP + 3-Deoxy-D-manno-2-octulosonate => CMP-3-deoxy-D-manno-octulosonate + Diphosphate in the cytosol. 3-deoxy-manno-octulosonate cytidylyltransferase (EC 2.7.7.38), encoded by Escherichia_coli_FDAARGOS_170__.RAST.CDS.3700 or Escherichia_coli_FDAARGOS_170__.RAST.CDS.1275.
- CMP-3-deoxy-D-manno-octulosonate + KDO-lipid IV(A) <=> CMP + proton + KDO(2)-lipid IV(A) in the cytosol. 3-deoxy-D-manno-octulosonic acid transferase (EC 2.4.99.13), no gene assigned.
- Dodecanoyl-ACP (n-C12:0ACP) + KDO(2)-lipid IV(A) => acyl carrier protein + KDO(2)-lipid IV(A) with laurate in the cytosol. Endotoxin Synthesis (lauroyl transferase) (EC 2.3.1.-), encoded by Escherichia_coli_FDAARGOS_170__.RAST.CDS.1907 or Escherichia_coli_FDAARGOS_170__.RAST.CDS.3451 or Escherichia_coli_FDAARGOS_170__.RAST.CDS.2515.
- KDO(2)-lipid IV(A) with laurate + Myristoyl-ACP (n-C14:0ACP) => acyl carrier protein + KDO(2)-lipid (A) in the cytosol. Endotoxin Synthesis (myristoyl transferase) (EC 2.3.1.-), no gene assigned.
- ADP-L-glycero-D-manno-heptose + KDO(2)-lipid (A) => ADP + proton + heptosyl-kdo2-lipidA in the cytosol. heptosyltransferase I (LPS core synthesis) (EC 2.4.1.-), encoded by Escherichia_coli_FDAARGOS_170__.RAST.CDS.564.
- ADP-L-glycero-D-manno-heptose + heptosyl-kdo2-lipidA => ADP + proton + heptosyl-heptosyl-kdo2-lipidA in the cytosol. heptosyltransferase II (LPS core synthesis) (EC 2.4.1.-), encoded by Escherichia_coli_FDAARGOS_170__.RAST.CDS.565.
- ATP + heptosyl-heptosyl-kdo2-lipidA => ADP + proton + phospho-heptosyl-heptosyl-kdo2-lipidA in the cytosol. LPS heptose kinase I (LPS core synthesis) (EC 2.7.1.166), encoded by Escherichia_coli_FDAARGOS_170__.RAST.CDS.557.
- ADP-L-glycero-D-manno-heptose + phospho-heptosyl-heptosyl-kdo2-lipidA => ADP + proton + heptosyl-phospho-heptosyl-heptosyl-kdo2-lipidA in the cytosol. heptosyltransferase III (LPS core synthesis) (EC 2.4.1.-), encoded by Escherichia_coli_FDAARGOS_170__.RAST.CDS.555.
- ATP + heptosyl-phospho-heptosyl-heptosyl-kdo2-lipidA => ADP + proton + phospho-heptosyl-phospho-heptosyl-heptosyl-kdo2-lipidA in the cytosol. LPS heptose kinase II (LPS core synthesis) (EC 2.7.1.167), encoded by Escherichia_coli_FDAARGOS_170__.RAST.CDS.560.
- CMP-3-deoxy-D-manno-octulosonate + phospho-heptosyl-phospho-heptosyl-heptosyl-kdo2-lipidA => CMP + proton + kdo-phospho-heptosyl-phospho-heptosyl-heptosyl-kdo2-lipidA in the cytosol. 3-deoxy-D-manno-octulosonic acid transferase III (LPS core biosynthesis) (EC 2.4.99.12), no gene assigned.
- dTDP-L-rhamnose + kdo-phospho-heptosyl-phospho-heptosyl-heptosyl-kdo2-lipidA => dTDP + proton + inner core oligosaccharide lipid A (E coli) in the cytosol. rhamnosyltransferase I (LPS core biosynthesis) (EC 2.4.1.-), no gene assigned.
- inner core oligosaccharide lipid A (E coli) + UDPglucose => glucosyl-inner core oligosaccharide lipid A + proton + UDP in the cytosol. glucosyltransferase I (LPS core synthesis) (EC 2.4.1.-), encoded by Escherichia_coli_FDAARGOS_170__.RAST.CDS.556.
- glucosyl-inner core oligosaccharide lipid A + UDPglucose => galactosyl-glucosyl-inner core oligosaccharide lipid A + proton + UDP in the cytosol. galactosyltransferase I (LPS core synthesis) (EC 2.4.1.-), no gene assigned.
- galactosyl-glucosyl-inner core oligosaccharide lipid A + UDPglucose => glucosyl-galactosyl-glucosyl-inner core oligosaccharide lipid A + proton + UDP in the cytosol. glucosyltransferase II (LPS core synthesis) (EC 2.4.1.-), no gene assigned.
- glucosyl-galactosyl-glucosyl-inner core oligosaccharide lipid A + UDPglucose => glucosyl-glucosyl-galactosyl-glucosyl-inner core oligosaccharide lipid A + proton + UDP in the cytosol. glucosyltransferase III (LPS core synthesis) (EC 2.4.1.-), encoded by Escherichia_coli_FDAARGOS_170__.RAST.CDS.561.
- ADP-L-glycero-D-manno-heptose + glucosyl-glucosyl-galactosyl-glucosyl-inner core oligosaccharide lipid A => ADP + core oligosaccharide lipid A + proton in the cytosol. heptosyltransferase IV (LPS core synthesis) (EC 2.4.1.56), no gene assigned.
- CMP-3-deoxy-D-manno-octulosonate + 2,3,23-Tetrakis(beta-hydroxymyristoyl)-D-glucosaminyl-1,6-beta-D-glucosamine 1,4-bisphosphate => CMP + proton + KDO-lipid IV(A) in the cytosol. 3-deoxy-D-manno-octulosonic acid transferase (EC 2.4.99.12), no gene assigned.
- Sedoheptulose 7-phosphate <=> D-Glycero-D-manno-heptose 7-phosphate in the cytosol. sedoheptulose 7-phosphate isomerase (reversible) (EC 5.3.1.-), no gene assigned.
- ATP + D-Glycero-D-manno-heptose 7-phosphate => ADP + D-Glycero-D-manno-heptose 1,7-bisphosphate + proton in the cytosol. D-glycero-D-manno-heptose 7-phosphate kinase (EC 2.7.1.167, 2.7.7.70), no gene assigned.
- D-Glycero-D-manno-heptose 1,7-bisphosphate + Water => D-Glycero-D-manno-heptose 1-phosphate + hydrogenphosphate in the cytosol. D-glycero-D-manno-heptose 1,7-bisphosphate phosphatase (EC 3.1.3.82, 3.1.3.83), encoded by Escherichia_coli_FDAARGOS_170__.RAST.CDS.4404.
- ATP + D-Glycero-D-manno-heptose 1-phosphate + proton => ADP-D-glycero-D-manno-heptose + Diphosphate in the cytosol. D-glycero-D-manno-hepose 1-phosphate adenyltransferase (EC 2.7.1.167, 2.7.7.70), no gene assigned.
- ADP-D-glycero-D-manno-heptose => ADP-L-glycero-D-manno-heptose in the cytosol. ADP-D-glycero-D-manno-heptose epimerase (EC 5.1.3.20), encoded by Escherichia_coli_FDAARGOS_170__.RAST.CDS.566.
- dTDP-4-dehydro-6-deoxy-L-mannose(2-) + proton + Nicotinamide adenine dinucleotide phosphate - reduced <=> dTDP-L-rhamnose + Nicotinamide adenine dinucleotide phosphate in the cytosol. dTDP-4-dehydrorhamnose reductase, reversible (EC 1.1.1.133), no gene assigned.
- Water + UDP-3-O-(3-hydroxytetradecanoyl)-N-acetylglucosamine => Acetate + UDP-3-O-(3-hydroxytetradecanoyl)-D-glucosamine in the cytosol. UDP-3-O-acetylglucosamine deacetylase (EC 3.5.1.108), encoded by Escherichia_coli_FDAARGOS_170__.RAST.CDS.4519.
- (R)-3-Hydroxytetradecanoyl-[acyl-carrier protein] + UDP-3-O-(3-hydroxytetradecanoyl)-D-glucosamine => acyl carrier protein + proton + UDP-2,3-bis(3-hydroxytetradecanoyl)glucosamine in the cytosol. UDP-3-O-(3-hydroxymyristoyl)glucosamine acyltransferase (EC 2.3.1.191), encoded by Escherichia_coli_FDAARGOS_170__.RAST.CDS.4428.
- 2,3-Bis(3-hydroxytetradecanoyl)-beta-D-glucosaminyl 1-phosphate + UDP-2,3-bis(3-hydroxytetradecanoyl)glucosamine => proton + Lipid A Disaccharide + UDP in the cytosol. Lipid A disaccaride synthase (EC 2.4.1.182), encoded by Escherichia_coli_FDAARGOS_170__.RAST.CDS.4425.
- ATP + Lipid A Disaccharide => ADP + proton + 2,3,23-Tetrakis(beta-hydroxymyristoyl)-D-glucosaminyl-1,6-beta-D-glucosamine 1,4-bisphosphate in the cytosol. Tetraacyldisaccharide 4kinase (EC 2.7.1.130), encoded by Escherichia_coli_FDAARGOS_170__.RAST.CDS.3703.
- Water + UDP-2,3-bis(3-hydroxytetradecanoyl)glucosamine => 2 proton + 2,3-Bis(3-hydroxytetradecanoyl)-beta-D-glucosaminyl 1-phosphate + UMP in the cytosol. UDP-sugar hydrolase (EC 3.6.1.45), encoded by Escherichia_coli_FDAARGOS_170__.RAST.CDS.4045.

Genes: Escherichia_coli_FDAARGOS_170__.RAST.CDS.566, Escherichia_coli_FDAARGOS_170__.RAST.CDS.1907, Escherichia_coli_FDAARGOS_170__.RAST.CDS.3451, Escherichia_coli_FDAARGOS_170__.RAST.CDS.2515, Escherichia_coli_FDAARGOS_170__.RAST.CDS.556, Escherichia_coli_FDAARGOS_170__.RAST.CDS.561, Escherichia_coli_FDAARGOS_170__.RAST.CDS.4404, Escherichia_coli_FDAARGOS_170__.RAST.CDS.557, Escherichia_coli_FDAARGOS_170__.RAST.CDS.560, Escherichia_coli_FDAARGOS_170__.RAST.CDS.564, Escherichia_coli_FDAARGOS_170__.RAST.CDS.565, Escherichia_coli_FDAARGOS_170__.RAST.CDS.555, Escherichia_coli_FDAARGOS_170__.RAST.CDS.3700, Escherichia_coli_FDAARGOS_170__.RAST.CDS.1275, Escherichia_coli_FDAARGOS_170__.RAST.CDS.1013, Escherichia_coli_FDAARGOS_170__.RAST.CDS.3204, Escherichia_coli_FDAARGOS_170__.RAST.CDS.4425, Escherichia_coli_FDAARGOS_170__.RAST.CDS.3703, Escherichia_coli_FDAARGOS_170__.RAST.CDS.4428, Escherichia_coli_FDAARGOS_170__.RAST.CDS.4519, Escherichia_coli_FDAARGOS_170__.RAST.CDS.4045

Subsystem: Lipopolysaccharide biosynthesis